(R)-pantothenate biosynthesis in Roseburia faecis

Class: Cofactor biosynthesis. Proteins placed by automatic annotation (unreviewed entries).

Sub-pathway: (R)-pantoate from 3-methyl-2-oxobutanoate
Step 1 of 2: 3-methyl-2-oxobutanoate hydroxymethyltransferase (EC 2.1.2.11). Genes: panB (M72_21801, A0A0M6WH39)
  (6R)-5,10-methylene-5,6,7,8-tetrahydrofolate + 3-methyl-2-oxobutanoate + H2O = 2-dehydropantoate + (6S)-5,6,7,8-tetrahydrofolate [RHEA:11824]
Step 2 of 2: 2-dehydropantoate 2-reductase (EC 1.1.1.169). Genes: M72_28141 (A0A0M6WMR9)
  (R)-pantoate + NADP(+) = 2-dehydropantoate + NADPH + H(+) [RHEA:16233]

Sub-pathway: beta-alanine from L-aspartate
Step 1 of 1: aspartate 1-decarboxylase (EC 4.1.1.11). Genes: panD (M72_21821, A0A0M6WEM4)
  L-aspartate + H(+) = beta-alanine + CO2 [RHEA:19497]

Sub-pathway: (R)-pantothenate from (R)-pantoate and beta-alanine
Step 1 of 1: pantoate--beta-alanine ligase (AMP-forming) (EC 6.3.2.1). Genes: panC (M72_21811, A0A0M6WH49)
  (R)-pantoate + beta-alanine + ATP = (R)-pantothenate + AMP + diphosphate + H(+) [RHEA:10912]
